# Phosphonate and phosphinate metabolism - Bacillus thuringiensis serovar konkukian 97-27
KEGG pathway btk00440
Organism: Bacillus thuringiensis serovar konkukian 97-27 (Prokaryotes > Bacteria > Bacilli > Bacillus)
Genes are placed on KEGG's reference pathway by orthology. The organism may not use every step.
Class: Metabolism > Metabolism of other amino acids

Natural products containing carbon-phosphorous bonds, so-called C-P compounds, are derivatives of phosphonate and phosphinate with substitution of alkyl group for hydrogen of phosphorus-hydrogen bonds. C-P compounds have been found in many organisms, but only protists and bacteria, mostly Actinobacteria, have biosynthetic capacity. A common reaction in the biosynthetic pathway is C-P bond forming reaction from phosphoenolpyruvate (PEP) to phosphonopyruvate (PnPy) catalyzed by PEP phosphomutase. 2-Aminoethylphosphonate (AEP) is the most abundant C-P compound in the natural world. AEP derivatives include phosphonoprotein, phosphonoglycan, and phosphonolipid. Other known C-P compounds are bioactive substances used in medicine (antibiotics) and agriculture (herbicide) such as fosfomycin, FR-33289, rhizocticin, and bialaphos.

Reactions
  Phosphonoacetaldehyde => Acetaldehyde. Phosphonoacetaldehyde + H2O <=> Acetaldehyde + Orthophosphate (R00747, EC 3.11.1.1). Catalysed by phosphonoacetaldehyde hydrolase: phnX (BT9727_1215).
  2-Aminoethylphosphonate => Phosphonoacetaldehyde. 2-Aminoethylphosphonate + Pyruvate <=> Phosphonoacetaldehyde + L-Alanine (R04152, EC 2.6.1.37). Catalysed by 2-aminoethylphosphonate-pyruvate transaminase: phnW (BT9727_1216).

Compounds on the reference map, across all species
Pyruvate; Acetate; Glycine; Formate; Phosphoenolpyruvate; Acetaldehyde; D-Ribose 5-phosphate; D-Ribose 1,5-bisphosphate; Methane; 3-Phosphonopyruvate; Phosphonoacetaldehyde; 2-Aminoethylphosphonate; L-Phosphinothricin; 2-Amino-3-phosphonopropanoate; CMP-2-aminoethylphosphonate; CMP-N-trimethyl-2-aminoethylphosphonate; Diacylglyceryl-2-aminoethylphosphonate; Diacylglyceryl-N-trimethyl-2-aminoethylphosphonate; Lipophosphonoglycan; (2-Amino-1-hydroxyethyl)phosphonate; N-Monomethyl-2-aminoethylphosphonate; N-Dimethyl-2-aminoethylphosphonate; Ceramide 2-aminoethylphosphonate; Phosphonoacetate; Ciliatocholate; 1-Carboxyvinyl carboxyphosphonate; 3-(Hydrohydroxyphosphoryl)pyruvate; 2-Hydroxyethylphosphonate; Hydroxymethylphosphonate; Phosphonoformate; Bialaphos; N-Trimethyl-2-aminoethylphosphonate; Rhizocticin B; 2-Oxo-4-phosphonobutanoate; FR 900098; Formylphosphonate; Rhizocticin A; Phosphonoformyl-CMP; 2-Phosphinomethylmalate; Deamino-alpha-keto-demethylphosphinothricin; N-Acetyldemethylphosphinothricin; N-Acetyldemethylphosphinothricin tripeptide; N-Acetylbialaphos; N-Acetylphosphinothricin; Rhizocticin C; Rhizocticin D; Demethylphosphinothricin; Methylphosphonate; alpha-D-Ribose 1-methylphosphonate 5-triphosphate; alpha-D-Ribose 1-methylphosphonate 5-phosphate; alpha-D-Ribose 1,2-cyclic phosphate 5-phosphate; D-Ribose 2,5-bisphosphate; 3-Phosphinomethylmalate; 2-Acetamidoethylphosphonate; N-Ethylacetamide; (R)-2-(Phosphonomethyl)malate

Related pathways
  Glycolysis / Gluconeogenesis; Pentose phosphate pathway; Glycine, serine and threonine metabolism
